# Phosphotransferase system (PTS) - Pseudomonas alloputida
KEGG pathway pald02060
Organism: Pseudomonas alloputida (Prokaryotes > Bacteria > other Gammaproteobacteria > Pseudomonas)
Derived from the reference map by orthology, which does not show that the pathway is active here.
Class: Environmental Information Processing > Membrane transport

The phosphoenolpyruvate (PEP)-dependent phosphotransferase system (PTS) is a major mechanism used by bacteria for uptake of carbohydrates, particularly hexoses, hexitols, and disaccharides, where the source of energy is from PEP. The PTS consists of two general components, enzyme I (EI) and histidine phosphocarrier protein (HPr), and of membrane-bound sugar specific permeases (enzymes II). Each enzyme II (EII) complex consists of one or two hydrophobic integral membrane domains (domains C and D) and two hydrophilic domains (domains A and B). EII complexes may exist as distinct proteins or as a single multidomain protein. The PTS catalyzes the uptake of carbohydrates and their conversion into their respective phosphoesters during transport. There are four successive phosphoryl transfers in the PTS. Initial autophosphorylation of EI, using PEP as a substrate, is followed by transfer of the phosphoryl group from EI to HPr. EIIA catalyzes the self-phosphoryl transfer from HPr after which the phosphoryl group is transferred to histidine or cysteine residues of EIIB. The sugar is transported through the membrane-bound EIIC and is phosphorylated by the appropriate sugar-specific EIIB.

[Interactions and regulation (reference wiring, genes placed by orthology)]
* ptsP activates LU682_004285 [fruA] by phosphorylation.
* pfkB is linked to beta-D-Fructose 1,6-bisphosphate (relation type not given).
* ptsP activates LU682_005060 [ptsO] by phosphorylation.
* LU682_005060 [ptsO] activates ptsN by phosphorylation.
* Nitrogen is linked to ptsN (relation type not given).

[Genes]
* ptsP (LU682_004275): phosphoenolpyruvate--protein phosphotransferase [K23993; EC 2.7.3.9, 2.7.1.202]
* LU682_004285: PTS fructose-like transporter subunit IIB [K02770; EC 2.7.1.202]
* pfkB (LU682_004280): 1-phosphofructokinase [K00882; EC 2.7.1.56]
* ptsP (LU682_027965): phosphoenolpyruvate--protein phosphotransferase [K08484; EC 2.7.3.9]
* LU682_005060: HPr family phosphocarrier protein [K08485]
* ptsN (LU682_005070): PTS IIA-like nitrogen regulatory protein PtsN [K02806; EC 2.7.1.-]
